alpha-Linolenic acid metabolism - Arcobacter suis
KEGG pathway asui00592
Organism: Arcobacter suis (Prokaryotes > Bacteria > Campylobacterota > Arcobacter)
Derived from the reference map by orthology, which does not show that the pathway is active here.
Class: Metabolism > Lipid metabolism

[Reactions]
* Phosphatidylcholine => (9Z,12Z,15Z)-Octadecatrienoic acid. Phosphatidylcholine + H2O <=> 1-Acyl-sn-glycero-3-phosphocholine + (9Z,12Z,15Z)-Octadecatrienoic acid (R07859, EC 3.1.1.4). Catalysed by phospholipase A1/A2: pldA (ASUIS_1720).
* Phosphatidylcholine => (9Z,12Z,15Z)-Octadecatrienoic acid. Phosphatidylcholine + H2O <=> 2-Acyl-sn-glycero-3-phosphocholine + (9Z,12Z,15Z)-Octadecatrienoic acid (R07860, EC 3.1.1.32). Catalysed by phospholipase A1/A2: pldA.
